Upstream protein: Mos
Organism: Mus musculus (translated from human by orthology)
Modification: phosphorylation
Evidence: text mining, prediction, high-throughput screens or automatic expansion of pathway diagrams; not curated as such by hand; the effect may be indirect
Protein name: Proto-oncogene serine/threonine-protein kinase mos

Proteins and sites reported downstream:
- Mapt: Ser491 [Sparser; PMID 8744404]